MapMan bin: Co-factor and vitamine metabolism > riboflavin
Species: Physcomitrium patens
Database: MapMan bin assignment (MapMan 3, cosmoss V1.6)
Identifier: 18.3
Parent bin: Co-factor and vitamine metabolism
Child terms with annotated genes: Co-factor and vitamine metabolism > riboflavin > GTP cyclohydrolase II (3); Co-factor and vitamine metabolism > riboflavin > riboflavin synthase (4)

Genes assigned to this bin (9):
- Pp1s79_94V6.3
- Pp1s125_58V6.1
- Pp1s229_62V6.1
- Pp1s79_94V6.2
- Pp1s79_94V6.1
- Pp1s125_58V6.2
- Pp1s230_64V6.1
- Pp1s56_240V6.1
- Pp1s150_15V6.1

Further genes annotated to more specific terms (4):
Pp1s15_401V6.2, Pp1s54_206V6.1, Pp1s15_401V6.1, Pp1s343_45V6.1
